Pathway: Tyrosine metabolism - Varibaculum cambriense
KEGG pathway vcb00350
Organism: Varibaculum cambriense (Prokaryotes > Bacteria > Actinomycetota > Varibaculum)
Projected from a reference pathway through KEGG orthologs, so not all of it need apply to this organism.
Class: Metabolism > Amino acid metabolism

Reactions:
* L-Tyrosine <=> 3-(4-Hydroxyphenyl)pyruvate. L-Tyrosine + 2-Oxoglutarate <=> 3-(4-Hydroxyphenyl)pyruvate + L-Glutamate (R00734, EC 2.6.1.1, 2.6.1.9). Catalysed by aspartate aminotransferase: CYK25_000565; histidinol-phosphate aminotransferase: CYK25_006945, hisC (CYK25_010925).
* 3,4-Dihydroxyphenylethyleneglycol <=> 3,4-Dihydroxymandelaldehyde. 3,4-Dihydroxyphenylethyleneglycol + NAD+ <=> 3,4-Dihydroxymandelaldehyde + NADH + H+ (R04880, EC 1.1.1.1). Catalysed by acetaldehyde dehydrogenase / alcohol dehydrogenase: CYK25_007740.

Compounds on the reference map, across all species:
Pyruvate; Succinate; L-Tyrosine; Fumarate; Phenol; Acetoacetate; Succinate semialdehyde; 3,4-Dihydroxy-L-phenylalanine; Tyramine; Hydroquinone; Homogentisate; L-Noradrenaline; 2,5-Dihydroxybenzoate; 4-Hydroxyphenylacetate; L-Adrenaline; 4-Coumarate; Dopaquinone; 4-Maleylacetoacetate; 3,5-Diiodo-L-tyrosine; 4-Fumarylacetoacetate; 3,4-Dihydroxyphenylacetate; 3-(4-Hydroxyphenyl)pyruvate; Maleic acid; L-Dopachrome; Thyroxine; Rosmarinate; Maleylpyruvate; N-Methyltyramine; Triiodothyronine; 3-Fumarylpyruvate; 3-Iodo-L-tyrosine; 2-Oxohept-3-enedioate; 4-Chlorophenylacetate; Dopamine; 4-Hydroxyphenylacetaldehyde; (R)-3-(4-Hydroxyphenyl)lactate; 3,4-Dihydroxyphenylacetaldehyde; 3-(3,4-Dihydroxyphenyl)pyruvate; 5-Carboxy-2-oxohept-3-enedioate; 5,6-Dihydroxyindole-2-carboxylate; 5-Carboxymethyl-2-hydroxymuconate; 3-Amino-3-(4-hydroxyphenyl)propanoate; 2-Hydroxy-5-carboxymethylmuconate semialdehyde; 4-(L-Alanin-3-yl)-2-hydroxy-cis,cis-muconate 6-semialdehyde; 5-(L-Alanin-3-yl)-2-hydroxy-cis,cis-muconate 6-semialdehyde; 4-Hydroxyphenylacetyl-CoA; 2-Hydroxy-3-(4-hydroxyphenyl)propenoate; 3,4-Dihydroxyphenylethyleneglycol; 3,4-Dihydroxymandelaldehyde; 5,6-Dihydroxyindole; Indole-5,6-quinone; 3,4-Dihydroxymandelate; 3-Methoxy-4-hydroxyphenylacetaldehyde; Homovanillate; 3-Methoxy-4-hydroxyphenylglycolaldehyde; 3-Methoxy-4-hydroxymandelate; Gentisate aldehyde; 3-Methoxytyramine; L-Metanephrine; L-Normetanephrine; 3-Hydroxyphenylacetate; 3-Methoxy-4-hydroxyphenylethyleneglycol; 4-Hydroxyphenylacetylglutamic acid; p-Hydroxyphenylacetylglycine; 2-Hydroxyhepta-2,4-dienedioate; 2-Carboxy-2,3-dihydro-5,6-dihydroxyindole; 4-Hydroxyphenylethanol; Salidroside; Stizolobate; Stizolobinate; Hordenine; 2,4-Dihydroxyhept-2-enedioate; 3,4-Dihydroxyphenylpropanoate; Cysteinyldopa; Phaeomelanin; Eumelanin; 5,6-Indolequinone-2-carboxylic acid; (R)-3-(3,4-Dihydroxyphenyl)lactate; Atromentin

Related pathways:
* Citrate cycle (TCA cycle); Phenylalanine metabolism; Phenylalanine, tyrosine and tryptophan biosynthesis; Pyruvate metabolism; Butanoate metabolism
